Galactose metabolism in Ulvibacter antarcticus

Class: Carbohydrate metabolism. Proteins placed by automatic annotation (unreviewed entries).

Member: UDP-glucose 4-epimerase (EC 5.1.3.2). Genes: BXY75_2410 (A0A3L9YDU3)
  UDP-alpha-D-glucose = UDP-alpha-D-galactose [RHEA:22168]
